MapMan bin: RNA biosynthesis > transcriptional regulation > transcription factor (C2H2-ZF)
Species: Acer truncatum
Database: MapMan bin assignment (PLAZA 5.0)
Identifier: 15.5.15
Parent bin: RNA biosynthesis > transcriptional regulation

Genes assigned to this bin (83):
Atru.chr1.420 Atru.chr3.3824 Atru.chr11.1023 Atru.chr2.769 Atru.chr3.3504 Atru.chr10.360 Atru.chr11.1949 Atru.chr7.674 Atru.chr5.904 Atru.chr5.2378 Atru.chr12.519 Atru.chr4.28 Atru.chr13.517 Atru.chr4.2153 Atru.chr5.230 Atru.chr8.2035 Atru.chr1.2003 Atru.chr13.1340 Atru.chr11.752 Atru.chr9.1363 Atru.chr9.1427 Atru.chr3.544 Atru.chr11.1022 Atru.chr8.1882 Atru.chr10.352
Atru.chr13.816 Atru.chr5.1634 Atru.chr5.1520 Atru.chr7.2518 Atru.chr12.886 Atru.chr6.2924 Atru.chr5.1981 Atru.chr1.1028 Atru.chr9.385 Atru.chr4.2152 Atru.chr2.2579 Atru.chr6.2862 Atru.chr3.3506 Atru.chr5.1637 Atru.chr3.3667 Atru.chr2.3896 Atru.chr12.1788 Atru.chr6.2474 Atru.chr2.3145 Atru.chr9.1588 Atru.chr8.1924 Atru.chr8.662 Atru.chr8.408 Atru.chr8.2034 Atru.chr8.1752
Atru.chr11.2651 Atru.chr1.1660 Atru.chr1.3736 Atru.chr6.2625 Atru.chr12.1458 Atru.chr8.1166 Atru.chr10.2044 Atru.chr3.3996 Atru.chr3.3513 Atru.chr3.223 Atru.chr9.1007 Atru.chr13.1383 Atru.chr5.231 Atru.chr13.782 Atru.chr13.732 Atru.chr3.2599 Atru.chr5.2446 Atru.chr11.1665 Atru.chr3.3288 Atru.chr3.234 Atru.chr5.3548 Atru.chr11.1346 Atru.chr13.304 Atru.chr5.1229 Atru.chr12.366
Atru.chr6.1724 Atru.chr10.2399 Atru.chr11.991 Atru.chr7.1093 Atru.chr12.383 Atru.chr5.1055 Atru.chr13.1814 Atru.chr13.1168
